L-phenylalanine degradation in Cystobacter fuscus DSM 2262

Class: Amino-acid degradation. Proteins placed by automatic annotation (unreviewed entries).

Sub-pathway: acetoacetate and fumarate from L-phenylalanine
Step 4 of 6: homogentisate 1,2-dioxygenase (EC 1.13.11.5). Genes: hmgA (D187_003016, S9P8R6)
  homogentisate + O2 = 4-maleylacetoacetate + H(+) [RHEA:15449]
